Spata45
Organism: Mus musculus (translated from human by orthology)
Evidence: text mining, prediction, high-throughput screens or automatic expansion of pathway diagrams; not curated as such by hand
Identifier: Q9CVW4
Protein name: Spermatogenesis-associated protein 45

Text-mined or predicted regulation:
1. Transcription factors without a cited paper, each regulates transcription of Spata45: Cebpa, Gata3, Hnf4a [PAZAR, DoRothEA confidence D]